Carbohydrate-active enzymes of one genome, by CAZy family (locus or protein name [GenBank protein]).
Glycoside Hydrolases (GH) in 32 proteins; GlycosylTransferases (GT) in 23 proteins; Carbohydrate Esterases (CE) in 1 proteins; Carbohydrate-Binding Modules (CBM) in 7 proteins

GH1 (9): ACLHK8_08330 [XWY06714.1]; ACLHK8_07140 [XWY06494.1]; ACLHK8_05775 (LacG) [XWY06248.1]; ACLHK8_06450 [XWY06371.1]; ACLHK8_05700 [XWY06233.1]; ACLHK8_06055 [XWY06303.1]; ACLHK8_05675 [XWY06228.1]; ACLHK8_05985 [XWY06289.1]; ACLHK8_05400 [XWY08074.1]
GH4 (1): ACLHK8_00380 [XWY07156.1]
GH8 (2): ACLHK8_05270 [XWY08050.1]; ACLHK8_05270 [XWY08050.1]
GH13 (8): ACLHK8_07225 (TreC) [XWY06511.1]; ACLHK8_08465 [XWY06740.1]; ACLHK8_08445 [XWY06736.1]; ACLHK8_08430 (fragment) [XWY06734.1]; ACLHK8_08430 (fragment) [XWY06734.1]; ACLHK8_08495 [XWY06746.1]; ACLHK8_08440 (fragment) [XWY08151.1]; ACLHK8_07725 [XWY06607.1]
GH25 (2): ACLHK8_06120 [XWY06316.1]; ACLHK8_03590 [XWY07734.1]
GH25+CBM50 (1): ACLHK8_01555 [XWY07368.1]
GH31 (1): ACLHK8_07730 [XWY06608.1]
GH38 (1): ACLHK8_06020 [XWY06296.1]
GH65 (1): ACLHK8_08475 [XWY06742.1]
GH73 (2): ACLHK8_09620 [XWY06951.1]; ACLHK8_03650 [XWY07746.1]
GH78 (2): ACLHK8_02435 [XWY07542.1]; ACLHK8_08890 [XWY06812.1]
GH170 (3): ACLHK8_06150 [XWY06322.1]; ACLHK8_05655 [XWY06224.1]; ACLHK8_05655 [XWY06224.1]
GT2 (3): ACLHK8_03525 (fragment) [XWY07723.1]; ACLHK8_07400 [XWY06544.1]; ACLHK8_04310 [XWY07865.1]
GT4 (8): ACLHK8_03315 [XWY08112.1]; ACLHK8_04875 [XWY07973.1]; ACLHK8_06470 [XWY08132.1]; ACLHK8_04870 (Asp1) [XWY07972.1]; ACLHK8_03320 [XWY07687.1]; ACLHK8_03535 [XWY07725.1]; ACLHK8_03535 [XWY07725.1]; ACLHK8_03140 [XWY07674.1]
GT8 (7): ACLHK8_05645 [XWY06222.1]; ACLHK8_05645 [XWY06222.1]; ACLHK8_05640 [XWY06221.1]; ACLHK8_05640 [XWY06221.1]; ACLHK8_06920 [XWY06453.1]; ACLHK8_06920 [XWY06453.1]; ACLHK8_07625 [XWY06587.1]
GT14 (1): ACLHK8_03530 (fragment) [XWY07724.1]
GT26 (2): ACLHK8_08935 [XWY06820.1]; ACLHK8_08935 [XWY06820.1]
GT28 (1): ACLHK8_00570 (MurG) [XWY07190.1]
GT51 (3): ACLHK8_02265 [XWY07508.1]; ACLHK8_03035 [XWY07655.1]; ACLHK8_03035 [XWY07655.1]
GT101 (1): ACLHK8_03515 [XWY07721.1]
GT119 (2): ACLHK8_09925 [XWY07006.1]; ACLHK8_00755 [XWY07226.1]
GT125 (1): ACLHK8_03520 [XWY07722.1]
CE9 (1): ACLHK8_08925 (NagA) [XWY06818.1]
CBM50 (3): ACLHK8_08395 [XWY06727.1]; ACLHK8_08400 [XWY06728.1]; ACLHK8_02030 [XWY07463.1]
CBM50+CBM50 (1): ACLHK8_00700 [XWY07215.1]
CBM50+GHnc (2): ACLHK8_06760 [XWY08134.1]; ACLHK8_08390 [XWY06726.1]

This is Pediococcus sp. M21F004.